MapMan bin: Solute transport > carrier-mediated transport > MFS superfamily > SP family > hexose transporter (VGT)
Species: Glycine max
Database: MapMan bin assignment (PLAZA 5.0)
Identifier: 24.2.2.1.2
Parent bin: Solute transport > carrier-mediated transport > MFS superfamily > SP family

Genes assigned to this bin (4):
LOC100801856, LOC100809316, LOC100785992, LOC100800071
